# Protein translocation > endoplasmic reticulum > co-translational insertion system > SRP (signal recognition particle) complex > component SRP54

Organism: Prasinoderma coloniale
Source: MapMan bin assignment (PLAZA 5.0)

Genes assigned to this bin (1):
- PRCOL_00004683

Identifier: 23.3.1.1.5
Parent bin: Protein translocation > endoplasmic reticulum > co-translational insertion system > SRP (signal recognition particle) complex
